Organism: Digitaria exilis
Source: MapMan bin assignment (PLAZA 5.0)

Genes assigned to this bin (2):
- Dexi2A01G0013770
- Dexi2B01G0012850

MapMan bin: Cell cycle organisation > DNA replication > endoreduplication > somatic DNA topoisomerase VI complex > subunit TOP6B
Identifier: 13.2.6.1.2
Parent bin: Cell cycle organisation > DNA replication > endoreduplication > somatic DNA topoisomerase VI complex
